# Glutathione metabolism - Pantoea ananatis PA13
KEGG pathway paq00480
Organism: Pantoea ananatis PA13 (Prokaryotes > Bacteria > Enterobacteria > Pantoea)
The steps and any description are KEGG's general ones. This genome's genes are matched to them by orthology.
Class: Metabolism > Metabolism of other amino acids

## Reactions
* 5-Oxoproline => L-Glutamate. ATP + 5-Oxoproline + 2 H2O <=> ADP + Orthophosphate + L-Glutamate (R00251, EC 3.5.2.9). Catalysed by 5-oxoprolinase (ATP-hydrolysing) subunit A: PAGR_g2995; 5-oxoprolinase (ATP-hydrolysing) subunit B: PAGR_g2997; 5-oxoprolinase (ATP-hydrolysing) subunit C: PAGR_g2996.
* Glutathione => Cys-Gly + L-Glutamate. Glutathione + H2O <=> Cys-Gly + L-Glutamate (R00494, EC 3.4.19.13). Catalysed by gamma-glutamyltranspeptidase / glutathione hydrolase: PAGR_g0325.
* Glutathione + L-Amino acid => (5-L-Glutamyl)-L-amino acid + Cys-Gly. Glutathione + L-Amino acid <=> Cys-Gly + (5-L-Glutamyl)-L-amino acid (R01262, EC 2.3.2.2). Catalysed by gamma-glutamyltranspeptidase / glutathione hydrolase: PAGR_g0325.
* R-S-Glutathione => R-S-Cysteinylglycine + L-Glutamate. R-S-Glutathione + H2O <=> R-S-Cysteinylglycine + L-Glutamate (R03916, EC 2.3.2.2). Catalysed by gamma-glutamyltranspeptidase / glutathione hydrolase: PAGR_g0325.
* Glutathione <=> Cys-Gly + 5-Oxoproline (R11861, EC 4.3.2.7). Catalysed by glutathione-specific gamma-glutamylcyclotransferase: PAGR_g2458.

## Compounds on the reference map, across all species
NADPH; NADP+; Acetyl-CoA; L-Glutamate; Glycine; Glutathione; Ascorbate; L-Ornithine; L-Cysteine; Glutathione disulfide; Putrescine; L-Amino acid; Spermidine; gamma-L-Glutamyl-L-cysteine; Spermine; RX; Cys-Gly; Cadaverine; 5-Oxoproline; Trypanothione; R-S-Glutathione; Trypanothione disulfide; Bis-gamma-glutamylcystine; (5-L-Glutamyl)-L-amino acid; Dehydroascorbate; S-Substituted L-cysteine; S-Substituted N-acetyl-L-cysteine; R-S-Cysteinylglycine; Glutathionylspermidine; Glutathionylspermine; Bis(glutathionyl)spermine; Bis(glutathionyl)spermine disulfide; Aminopropylcadaverine; Glutathionylaminopropylcadaverine; Homotrypanothione; Homotrypanothione disulfide; Tryparedoxin; Tryparedoxin disulfide

## Modules complete in this genome
* Glutathione biosynthesis, glutamate => glutathione (M00118)

## Related pathways
* Arginine biosynthesis; Alanine, aspartate and glutamate metabolism; Cysteine and methionine metabolism; Taurine and hypotaurine metabolism; Cyanoamino acid metabolism
